Coenzyme F0 biosynthesis in Mycobacterium lacus

Class: Cofactor biosynthesis. Proteins placed by automatic annotation (unreviewed entries).

Member: 5-amino-6-(D-ribitylamino)uracil--L-tyrosine 4-hydroxyphenyl transferase (EC 2.5.1.147); 7,8-didemethyl-8-hydroxy-5-deazariboflavin synthase (EC 4.3.1.32). Genes: fbiC (MLAC_07790, A0A1X1YUC2)
  5-amino-6-(D-ribitylamino)uracil + L-tyrosine + S-adenosyl-L-methionine = 5-amino-5-(4-hydroxybenzyl)-6-(D-ribitylimino)-5,6-dihydrouracil + 2-iminoacetate + 5'-deoxyadenosine + L-methionine + H(+) [RHEA:55200]
  5-amino-5-(4-hydroxybenzyl)-6-(D-ribitylimino)-5,6-dihydrouracil + S-adenosyl-L-methionine = 7,8-didemethyl-8-hydroxy-5-deazariboflavin + 5'-deoxyadenosine + L-methionine + NH4(+) + H(+) [RHEA:55204]
